Pathway: Inositol phosphate metabolism - Candidatus Kirkpatrickella diaphorinae
KEGG pathway kdp00562
Organism: Candidatus Kirkpatrickella diaphorinae (Prokaryotes > Bacteria > Alphaproteobacteria > Kirkpatrickella)
Genes are placed on KEGG's reference pathway by orthology. The organism may not use every step.
Class: Metabolism > Carbohydrate metabolism

Reactions
* 1D-myo-Inositol 3-phosphate => myo-Inositol. 1D-myo-Inositol 3-phosphate + H2O <=> myo-Inositol + Orthophosphate (R01187, EC 3.1.3.25). Catalysed by myo-inositol-1(or 4)-monophosphatase: N5W20_01600, N5W20_09505.
* Inositol 1-phosphate => myo-Inositol. Inositol 1-phosphate + H2O <=> myo-Inositol + Orthophosphate (R01185, EC 3.1.3.25). Catalysed by myo-inositol-1(or 4)-monophosphatase: N5W20_01600, N5W20_09505.
* 2,4,6/3,5-Pentahydroxycyclohexanone <=> 3D-3,5/4-Trihydroxycyclohexane-1,2-dione. 2,4,6/3,5-Pentahydroxycyclohexanone <=> 3D-3,5/4-Trihydroxycyclohexane-1,2-dione + H2O (R02782, EC 4.2.1.44). Catalysed by inosose dehydratase: iolE (N5W20_09355).
* 3D-3,5/4-Trihydroxycyclohexane-1,2-dione => 5-Deoxy-D-glucuronate. 3D-3,5/4-Trihydroxycyclohexane-1,2-dione + H2O <=> 5-Deoxy-D-glucuronate (R08603, EC 3.7.1.22). Catalysed by 3D-(3,5/4)-trihydroxycyclohexane-1,2-dione acylhydrolase (decyclizing): iolD (N5W20_09350).
* 5-Deoxy-D-glucuronate <=> 2-Deoxy-5-keto-D-gluconic acid (R08503, EC 5.3.1.30). Catalysed by 5-deoxy-glucuronate isomerase: iolB (N5W20_03835).
* 2-Deoxy-5-keto-D-gluconic acid => 2-Deoxy-5-keto-D-gluconic acid 6-phosphate. 2-Deoxy-5-keto-D-gluconic acid + ATP <=> 2-Deoxy-5-keto-D-gluconic acid 6-phosphate + ADP (R05661, EC 2.7.1.92). Catalysed by 5-dehydro-2-deoxygluconokinase: iolC (N5W20_03840).
* Glycerone phosphate => D-Glyceraldehyde 3-phosphate. D-Glyceraldehyde 3-phosphate <=> Glycerone phosphate (R01015, EC 5.3.1.1). Catalysed by triosephosphate isomerase (TIM): N5W20_03485.
* myo-Inositol 4-phosphate => myo-Inositol. myo-Inositol 4-phosphate + H2O <=> myo-Inositol + Orthophosphate (R01186, EC 3.1.3.25). Catalysed by myo-inositol-1(or 4)-monophosphatase: N5W20_01600, N5W20_09505.
